phosphatidylcholine biosynthesis I

Organism: Fragaria vesca subsp. Vesca
Source: Fvesca_vescaCyc enzyme list, placed on PMN pathways by enzyme name (computationally predicted pathway/genome database)

Reaction steps:
1. choline + ATP => H+ + phosphocholine + ADP (EC 2.7.1.32; CHOLINE-KINASE-RXN)
   enzyme: choline kinase, encoded by FvH4_7g03960, FvH4_2g12980
2. H+ + phosphocholine + CTP => CDP-choline + diphosphate (EC 2.7.7.15; 2.7.7.15-RXN)
   enzyme: CTP:phosphocholine cytidylyltransferase, encoded by FvH4_6g39470, FvH4_3g12780
3. a 1,2-diacyl-sn-glycerol + CDP-choline => a phosphatidylcholine + CMP + H+ (EC 2.7.8.2; RXN-5781)
   enzyme: diacylglycerol cholinephosphotransferase, encoded by FvH4_4g28600, FvH4_6g29670

Genes (6): FvH4_7g03960, FvH4_2g12980, FvH4_6g39470, FvH4_3g12780, FvH4_4g28600, FvH4_6g29670

Identifier: PWY3O-450
Synonyms: CDP-choline pathway; Kennedy pathway
Pathway class: Phosphatidylcholine Biosynthesis
Evidence in the reference record: author statement, computational
References: PMID 16807089

Summary (from the reference record of this pathway):
General Background Phosphatidylcholine is one of the major constituents of membrane phospholipids in eukaryotes (see superpathway of phospholipid biosynthesis II (plants)). It is also present in the membranes of some bacteria. The phosphatidylcholine biosynthetic pathways vary among different organisms. At least four alternative routes have been reported in plants (see 1-4 below, [PMID 16666397, 16666464, 11115895, 7998981, 15147879]). Additional routes were reported in animals and yeast (see 1 and 5 below, [PMID 438165, 16246068] and reviewed in [PMID 18204095, 17010666]) and bacteria (see 1, 5 and 6 below, [PMID 10858449, 14756787] and reviewed in [PMID 14663079, 20656373]). 1) The first pathway (depicted here) is a branch of the Kennedy pathway for the de novo biosynthesis of phosphatidylethanolamine (a phosphatidylethanolamine) and phosphatidylcholine (a phosphatidylcholine) in eukaryotes (reviewed in [PMID 20503434]) (see also phosphatidylethanolamine biosynthesis II). 2) The second pathway (phosphatidylcholine biosynthesis II) depends on three consecutive N-methylation steps that are carried out on phospho-bases, phosphoethanolamine, phospho-N-methylethanolamine, and phospho-N-dimethylethanolamine. 3) The third pathway (phosphatidylcholine biosynthesis III) depends on an initial N-methylation with phospho-base phosphoethanolamine, and followed by two downstream N-methylations on phosphatidyl-bases, phosphatidyl-N-methylethanolamine and phosphatidyl-N-dimethylethanolamine. In plants, phosphatidyl-N-methylethanolamine is believed to be derived from CDP-methylethanolamine, whereas in animals, it is a direct methylation product from phosphatidylethanolamine [PMID 438165]. 4) The fourth pathway (phosphatidylcholine biosynthesis IV) depends on two N-methylations with phospho-base phosphoethanolamine and phospho-N-methylethanolamine, followed by a downstream N-methylation on phosphatidyl-base phosphatidyl-N-dimethylethanolamine. 5) The fifth pathway (phosphatidylcholine biosynthesis V) depends on the direct conversion of the phosphatidyl-base phosphatidylethanolamine to phosphatidylcholine by successive methylations. 6) The sixth pathway (phosphatidylcholine biosynthesis VI) involves a one-step direct condensation of choline with CDP-diacylglycerol to form phosphatidylcholine by the bacterial enzyme phosphatidylcholine synthase (EC 2.7.8.24). About This Pathway This pathway depends on choline kinase and on the availability of choline. Animals obtain choline, an essential nutrient, primarily from the diet. They can also produce choline by conversion of phosphatidylethanolamine to phosphatidylcholine (see 5 above) followed by catabolism of phosphatidylcholine to choline (see pathway phospholipases) (reviewed in [PMID 18204095]). The yeast Saccharomyces cerevisiae also utilizes the pathway shown here, although the methylation pathway shown in phosphatidylcholine biosynthesis V is its primary pathway. In the pathway shown here, either exogenous choline is taken up by active transport, or endogenous choline can be obtained from phosphatidylcholine turnover (reviewed in [PMID 17010666, 16246068]). It is generally accepted that plants produce phosphatidylcholine via a mixed CDP-choline and methylation pathway (in [PMID 15147879]) (see pathway superpathway of phosphatidylcholine biosynthesis). Choline kinase activity has been reported from a number of plants such as Arabidopsis [PMID 15147879], soybean [PMID 8934624] and castor bean [PMID 2925673]. In Arabidopsis, this pathway is significant when the plants are under salt stress [PMID 2925673]. In addition, this pathway has been identified in the bacterium Treponema denticola [PMID 14756787].
